AMP biosynthesis via salvage pathway in Rhodococcus erythropolis PR4

Class: Purine metabolism. Proteins placed by automatic annotation (unreviewed entries).

Sub-pathway: AMP from adenine
Step 1 of 1: adenine phosphoribosyltransferase (EC 2.4.2.7). Genes: apt (RER_29300, C0ZZ53)
  AMP + diphosphate = 5-phospho-alpha-D-ribose 1-diphosphate + adenine [RHEA:16609]
